Peptidoglycan biosynthesis in Edaphobacter aggregans

Class: Cell wall biogenesis. Proteins placed by automatic annotation (unreviewed entries).

Member: D-alanine--D-alanine ligase (EC 6.3.2.4). Genes: ddl (EDE15_2468, A0A428MJ18)
  2 D-alanine + ATP = D-alanyl-D-alanine + ADP + phosphate + H(+) [RHEA:11224]
Member: UDP-N-acetylmuramate dehydrogenase (EC 1.3.1.98). Genes: murB (EDE15_4390, A0A428MPF2)
  UDP-N-acetyl-alpha-D-muramate + NADP(+) = UDP-N-acetyl-3-O-(1-carboxyvinyl)-alpha-D-glucosamine + NADPH + H(+) [RHEA:12248]
Member: glutamate racemase (EC 5.1.1.3). Genes: murI (EDE15_0971, A0A3R9PQB0)
  L-glutamate = D-glutamate [RHEA:12813]
Member: UDP-N-acetylmuramoyl-L-alanine--D-glutamate ligase (EC 6.3.2.9). Genes: murD (EDE15_1455, A0A3R9Q8Q7)
  UDP-N-acetyl-alpha-D-muramoyl-L-alanine + D-glutamate + ATP = UDP-N-acetyl-alpha-D-muramoyl-L-alanyl-D-glutamate + ADP + phosphate + H(+) [RHEA:16429]
Member: UDP-N-acetylglucosamine 1-carboxyvinyltransferase (EC 2.5.1.7). Genes: murA (EDE15_0823, A0A428MEP6)
  phosphoenolpyruvate + UDP-N-acetyl-alpha-D-glucosamine = UDP-N-acetyl-3-O-(1-carboxyvinyl)-alpha-D-glucosamine + phosphate [RHEA:18681]
Member: UDP-N-acetylmuramate--L-alanine ligase (EC 6.3.2.8). Genes: murC (EDE15_1451, A0A3R9R1Z0)
  UDP-N-acetyl-alpha-D-muramate + L-alanine + ATP = UDP-N-acetyl-alpha-D-muramoyl-L-alanine + ADP + phosphate + H(+) [RHEA:23372]
Member: UDP-N-acetylmuramoyl-L-alanyl-D-glutamate--2,6-diaminopimelate ligase (EC 6.3.2.13). Genes: murE (EDE15_1458, A0A428MGF9)
  UDP-N-acetyl-alpha-D-muramoyl-L-alanyl-D-glutamate + meso-2,6-diaminopimelate + ATP = UDP-N-acetyl-alpha-D-muramoyl-L-alanyl-gamma-D-glutamyl-meso-2,6-diaminopimelate + ADP + phosphate + H(+) [RHEA:23676]
Member: peptidoglycan glycosyltransferase (EC 2.4.99.28). Genes: rodA (EDE15_1716, A0A428MGS2)
  [GlcNAc-(1->4)-Mur2Ac(oyl-L-Ala-gamma-D-Glu-L-Lys-D-Ala-D-Ala)](n)-di-trans,octa-cis-undecaprenyl diphosphate + beta-D-GlcNAc-(1->4)-Mur2Ac(oyl-L-Ala-gamma-D-Glu-L-Lys-D-Ala-D-Ala)-di-trans,octa-cis-undecaprenyl diphosphate = [GlcNAc-(1->4)-Mur2Ac(oyl-L-Ala-gamma-D-Glu-L-Lys-D-Ala-D-Ala)](n+1)-di-trans,octa-cis-undecaprenyl diphosphate + di-trans,octa-cis-undecaprenyl diphosphate + H(+) [RHEA:23708]
Member: UDP-N-acetylmuramoyl-tripeptide--D-alanyl-D-alanine ligase (EC 6.3.2.10). Genes: murF (EDE15_1457, A0A3R9NSV7)
  D-alanyl-D-alanine + UDP-N-acetyl-alpha-D-muramoyl-L-alanyl-gamma-D-glutamyl-meso-2,6-diaminopimelate + ATP = UDP-N-acetyl-alpha-D-muramoyl-L-alanyl-gamma-D-glutamyl-meso-2,6-diaminopimeloyl-D-alanyl-D-alanine + ADP + phosphate + H(+) [RHEA:28374]
Member: phospho-N-acetylmuramoyl-pentapeptide-transferase (EC 2.7.8.13). Genes: mraY (EDE15_1456, A0A428MGK4)
  UDP-N-acetyl-alpha-D-muramoyl-L-alanyl-gamma-D-glutamyl-meso-2,6-diaminopimeloyl-D-alanyl-D-alanine + di-trans,octa-cis-undecaprenyl phosphate = di-trans,octa-cis-undecaprenyl diphospho-N-acetyl-alpha-D-muramoyl-L-alanyl-D-glutamyl-meso-2,6-diaminopimeloyl-D-alanyl-D-alanine + UMP [RHEA:28386]
Member: undecaprenyldiphospho-muramoylpentapeptide beta-N-acetylglucosaminyltransferase (EC 2.4.1.227). Genes: murG (EDE15_1453, A0A428MGG4)
  di-trans,octa-cis-undecaprenyl diphospho-N-acetyl-alpha-D-muramoyl-L-alanyl-D-glutamyl-meso-2,6-diaminopimeloyl-D-alanyl-D-alanine + UDP-N-acetyl-alpha-D-glucosamine = di-trans,octa-cis-undecaprenyl diphospho-[N-acetyl-alpha-D-glucosaminyl-(1->4)]-N-acetyl-alpha-D-muramoyl-L-alanyl-D-glutamyl-meso-2,6-diaminopimeloyl-D-alanyl-D-alanine + UDP + H(+) [RHEA:31227]
Other members. Genes: EDE15_2396 (A0A3R9WGS6), EDE15_0095 (A0A428MCV9)
